Peptidoglycan biosynthesis in Paenibacillus oralis

Class: Cell wall biogenesis. Proteins placed by automatic annotation (unreviewed entries).

Member: D-alanine--D-alanine ligase (EC 6.3.2.4). Genes: ddl (EHV15_13440, A0A3P3U0G2), ddl (EHV15_14740, A0A3P3U119), vanA (EHV15_24855, A0A3P3U6K2)
  2 D-alanine + ATP = D-alanyl-D-alanine + ADP + phosphate + H(+) [RHEA:11224]
Member: UDP-N-acetylmuramate dehydrogenase (EC 1.3.1.98). Genes: murB (EHV15_01790, A0A3P3UAG1), murB (EHV15_29825, A0A3P3UAM0)
  UDP-N-acetyl-alpha-D-muramate + NADP(+) = UDP-N-acetyl-3-O-(1-carboxyvinyl)-alpha-D-glucosamine + NADPH + H(+) [RHEA:12248]
Member: glutamate racemase (EC 5.1.1.3). Genes: murI (EHV15_16465, A0A3P3U2H0), racE (EHV15_18805, A0A3P3UBC0)
  L-glutamate = D-glutamate [RHEA:12813]
Member: UDP-N-acetylmuramoyl-L-alanine--D-glutamate ligase (EC 6.3.2.9). Genes: murD (EHV15_29840, A0A3P3U8H5)
  UDP-N-acetyl-alpha-D-muramoyl-L-alanine + D-glutamate + ATP = UDP-N-acetyl-alpha-D-muramoyl-L-alanyl-D-glutamate + ADP + phosphate + H(+) [RHEA:16429]
Member: UDP-N-acetylglucosamine 1-carboxyvinyltransferase (EC 2.5.1.7). Genes: murA (EHV15_09455, A0A3P3U0H7), murA (EHV15_29820, A0A3P3U8H9), murA (EHV15_04760, A0A3P3UB70)
  phosphoenolpyruvate + UDP-N-acetyl-alpha-D-glucosamine = UDP-N-acetyl-3-O-(1-carboxyvinyl)-alpha-D-glucosamine + phosphate [RHEA:18681]
Member: UDP-N-acetylmuramate--L-alanine ligase (EC 6.3.2.8). Genes: murC (EHV15_00130, A0A3P3TV24)
  UDP-N-acetyl-alpha-D-muramate + L-alanine + ATP = UDP-N-acetyl-alpha-D-muramoyl-L-alanine + ADP + phosphate + H(+) [RHEA:23372]
Member: UDP-N-acetylmuramoyl-L-alanyl-D-glutamate--2,6-diaminopimelate ligase (EC 6.3.2.13). Genes: murE (EHV15_29855, A0A3P3U916)
  UDP-N-acetyl-alpha-D-muramoyl-L-alanyl-D-glutamate + meso-2,6-diaminopimelate + ATP = UDP-N-acetyl-alpha-D-muramoyl-L-alanyl-gamma-D-glutamyl-meso-2,6-diaminopimelate + ADP + phosphate + H(+) [RHEA:23676]
Member: UDP-N-acetylmuramoyl-tripeptide--D-alanyl-D-alanine ligase (EC 6.3.2.10). Genes: murF (EHV15_29850, A0A3P3UDY8)
  D-alanyl-D-alanine + UDP-N-acetyl-alpha-D-muramoyl-L-alanyl-gamma-D-glutamyl-meso-2,6-diaminopimelate + ATP = UDP-N-acetyl-alpha-D-muramoyl-L-alanyl-gamma-D-glutamyl-meso-2,6-diaminopimeloyl-D-alanyl-D-alanine + ADP + phosphate + H(+) [RHEA:28374]
Member: phospho-N-acetylmuramoyl-pentapeptide-transferase (EC 2.7.8.13). Genes: mraY (EHV15_29845, A0A3P3U8H6)
  UDP-N-acetyl-alpha-D-muramoyl-L-alanyl-gamma-D-glutamyl-meso-2,6-diaminopimeloyl-D-alanyl-D-alanine + di-trans,octa-cis-undecaprenyl phosphate = di-trans,octa-cis-undecaprenyl diphospho-N-acetyl-alpha-D-muramoyl-L-alanyl-D-glutamyl-meso-2,6-diaminopimeloyl-D-alanyl-D-alanine + UMP [RHEA:28386]
Member: undecaprenyldiphospho-muramoylpentapeptide beta-N-acetylglucosaminyltransferase (EC 2.4.1.227). Genes: murG (EHV15_33275, A0A3P3UA76), murG (EHV15_29830, A0A3P3UAS7)
  di-trans,octa-cis-undecaprenyl diphospho-N-acetyl-alpha-D-muramoyl-L-alanyl-D-glutamyl-meso-2,6-diaminopimeloyl-D-alanyl-D-alanine + UDP-N-acetyl-alpha-D-glucosamine = di-trans,octa-cis-undecaprenyl diphospho-[N-acetyl-alpha-D-glucosaminyl-(1->4)]-N-acetyl-alpha-D-muramoyl-L-alanyl-D-glutamyl-meso-2,6-diaminopimeloyl-D-alanyl-D-alanine + UDP + H(+) [RHEA:31227]
Other members. Genes: EHV15_08430 (A0A3P3TXV9), EHV15_19215 (A0A3P3U3F2), EHV15_17535 (A0A3P3U401), amj (EHV15_21430, A0A3P3U6E2), EHV15_27190 (A0A3P3U7H2), EHV15_28545 (A0A3P3U7V0), EHV15_09275 (A0A3P3UBF1)
